urate conversion to allantoin II

Organism: Elaeis guineensis
Source: OilpalmCyc enzyme list, placed on PMN pathways by enzyme name (computationally predicted pathway/genome database)

Identifier: PWY-7394
Pathway class: Urate Degradation
Linked pathways: (S)-(+)-allantoin -> Allantoin Degradation
Evidence in the reference record: computational

Summary (from the reference record of this pathway):
Summary from MetaCyc:

The purine degradation pathway plays an important role in nitrogen metabolism in most organisms. The final product of de novo purine biosynthesis, IMP, is degraded through sequential enzymatic steps into urate, which contains a high level of nitrogen [PMID 11891236] (see purine nucleotides degradation II (aerobic)). In most organisms, including some bacteria, plants, and certain animals, urate is metabolized via a common pathway, producing the stereospecific form (S)-(+)-allantoin as the final product [PMID 16317038]. Some organisms that are not able to degrade urate include humans, apes, birds and reptiles [PMID 16462750].

It has previously been thought that allantoin is formed from urate in a single step, catalyzed by urate oxidase. However, it is now established that the process involves three different enzymes [PMID 16462750]. In the first step of the pathway urate is oxidized to (S)-5-hydroxyisourate. There are four analogous types of urate hydroxylase enzymes, all of which hydroxylate urate to (S)-5-hydroxyisourate. The first type, encoded by the G-10284 gene, was discovered in Glycine max [PMID 16593585]. The other three types are represented by the HpxO from Klebsiella pneumoniae [PMID 19260710], HpyO from Xanthomonas campestris [PMID 23760935], and PuuD from Agrobacterium tumefaciens [PMID 26349049].

(S)-5-hydroxyisourate is relatively unstable, and indeed decomposes in vitro to yield allantoin. However, this spontaneous reaction is unlikely to be physiologically relevant, because spontaneous decomposition yields racemic allantoin, while organisms contain mostly the (S)-(+)-allantoin enantiomer.

An enzyme that catalyzes the hydrolysis of the N1-C6 bond of (S)-5-hydroxyisourate, forming (S)-2-oxo-4-hydroxy-4-carboxy-5-ureidoimidazoline, has been discovered and isolated from Glycine max [PMID 10567345]. An enzyme that catalyzes the decarboxylation of (S)-2-oxo-4-hydroxy-4-carboxy-5-ureidoimidazoline to (S)-(+)-allantoin was first discovered in mouse [PMID 16462750] and eventually purified from Klebsiella pneumoniae [PMID 20826786].

Reactions in order:
1. urate + NADH + H+ + dioxygen => (S)-5-hydroxyisourate + NAD+ + H2O (EC 1.14.13.113; RXN-11186)
   enzyme: FAD-dependent urate hydroxylase, encoded by p5.00_sc05848_p0001, p5.00_sc00075_p0070
2. (S)-5-hydroxyisourate + H2O => (S)-2-oxo-4-hydroxy-4-carboxy-5-ureidoimidazoline + H+ (EC 3.5.2.17; 3.5.2.17-RXN)
   enzyme: 5-hydroxyisourate hydrolase, encoded by p5.00_sc00023_p0237, p5.00_sc00332_p0014
3. H+ + (S)-2-oxo-4-hydroxy-4-carboxy-5-ureidoimidazoline => (S)-(+)-allantoin + CO2 (EC 4.1.1.97; RXN-6201)
   enzyme: 5-hydroxy-2-oxo-4-ureido-2,5-dihydro-1H imidazole-5-carboxylate decarboxylase, encoded by p5.00_sc00023_p0237, p5.00_sc00332_p0014

Genes (4): p5.00_sc05848_p0001, p5.00_sc00075_p0070, p5.00_sc00023_p0237, p5.00_sc00332_p0014
